MapMan bin: Carbohydrate metabolism > sucrose metabolism > triose-phosphate translocation > triose phosphate:phosphate translocator
Species: Ananas comosus
Database: MapMan bin assignment (PLAZA 5.0)
Identifier: 3.1.1.1
Parent bin: Carbohydrate metabolism > sucrose metabolism > triose-phosphate translocation

Genes assigned to this bin (1):
- Aco023200
